Protoheme biosynthesis in Candidatus Kinetoplastidibacterium blastocrithidiae TCC012E

Class: Porphyrin-containing compound metabolism. Proteins placed by automatic annotation (unreviewed entries).

Sub-pathway: protoheme from protoporphyrin-IX
Step 1 of 1: protoporphyrin ferrochelatase (EC 4.98.1.1); coproporphyrin ferrochelatase (EC 4.99.1.9). Genes: hemH (BCUE_0806, M1M4C3)
  heme b + 2 H(+) = protoporphyrin IX + Fe(2+) [RHEA:22584]
  Fe-coproporphyrin III + 2 H(+) = coproporphyrin III + Fe(2+) [RHEA:49572]
